Glycerophospholipid metabolism in Acidiferrobacter thiooxydans

Class: Membrane lipid metabolism. Proteins placed by automatic annotation (unreviewed entries).

Member: glycerol-3-phosphate dehydrogenase [NAD(P)(+)] (EC 1.1.1.94); glycerol-3-phosphate dehydrogenase (NAD(+)) (EC 1.1.1.8). Genes: gpsA (C4900_00725, A0A1C2G432), gpsA (C4900_11450, A0A368HFZ0)
  sn-glycerol 3-phosphate + NAD(+) = dihydroxyacetone phosphate + NADH + H(+) [RHEA:11092]
  sn-glycerol 3-phosphate + NADP(+) = dihydroxyacetone phosphate + NADPH + H(+) [RHEA:11096]
